# ABC transporters - Haemophilus influenzae 10810 (serotype b)
KEGG pathway hiu02010
Organism: Haemophilus influenzae 10810 (serotype b) (Prokaryotes > Bacteria > other Gammaproteobacteria > Haemophilus)
Derived from the reference map by orthology, which does not show that the pathway is active here.
Class: Environmental Information Processing > Membrane transport

The ATP-binding cassette (ABC) transporters form one of the largest known protein families, and are widespread in bacteria, archaea, and eukaryotes. They couple ATP hydrolysis to active transport of a wide variety of substrates such as ions, sugars, lipids, sterols, peptides, proteins, and drugs. The structure of a prokaryotic ABC transporter usually consists of three components; typically two integral membrane proteins each having six transmembrane segments, two peripheral proteins that bind and hydrolyze ATP, and a periplasmic (or lipoprotein) substrate-binding protein. Many of the genes for the three components form operons as in fact observed in many bacterial and archaeal genomes. On the other hand, in a typical eukaryotic ABC transporter, the membrane spanning protein and the ATP-binding protein are fused, forming a multi-domain protein with the membrane-spanning domain (MSD) and the nucleotide-binding domain (NBD).

[Interactions and regulation (reference wiring, genes placed by orthology)]
  Orthophosphate is linked to the complex of HIB_15500 [pstB] + HIB_15510 [pstA] + HIB_15520 [pstC] + HIB_15530 [pstS] (relation type not given).
  Capsular polysaccharide is linked to the complex of bexB + HIB_11730 [kpsT] + bexC (relation type not given).
  4-Amino-5-hydroxymethyl-2-methylpyrimidine/N-Formyl-4-amino-5-aminomethyl-2-methylpyrimidine is linked to the complex of HIB_04670 [thiZ] + HIB_04680 [thiX] + HIB_04690 [thiY] (relation type not given).
  L-Arginine is linked to the complex of HIB_13360 [artP] + HIB_13340 [artQ] + HIB_13330 [artM] + HIB_13350 [artI] (relation type not given).
  Spermidine/Putrescine is linked to the complex of HIB_15150 [potA] + HIB_15140 [potB] + HIB_15130 [potC] + HIB_06240 [potD]/HIB_15120 [potD] (relation type not given).
  Thiamine is linked to the complex of HIB_11910 [thiQ] + HIB_11900 [thiP] + HIB_11890 [thiB] (relation type not given).
  Fe3+ is linked to the complex of HIB_01580 [afuC] + HIB_01570 [afuB] + HIB_01560 [afuA] (relation type not given).
  Molybdate is linked to the complex of HIB_16830 [modC]/HIB_18680 [modC] + HIB_18690 [modB] + HIB_16780 [modA]/HIB_16850 [modA]/HIB_18700 [modA] (relation type not given).
  L-Cystine is linked to the complex of HIB_12360 [tcyC] + HIB_12370 [tcyB] + HIB_12380 [tcyA] (relation type not given).
  Lipoprotein is linked to the complex of HIB_17070 [lolD] + HIB_17060 [lolC_E_F]/HIB_17130 [lolC_E_F] (relation type not given).
  Lipopolysaccharide is linked to the complex of HIB_13050 [lptB] + HIB_18800 [lptG] + HIB_18810 [lptF] (relation type not given).
  Heme is linked to the complex of HIB_12470 [ccmA] + HIB_12480 [ccmB] + HIB_12490 [ccmC] (relation type not given).
  D-Methionine is linked to the complex of HIB_07500 [metN] + HIB_07490 [metI] + HIB_07480 [metQ] (relation type not given).
  Oligopeptide is linked to the complex of HIB_12790 [oppF] + HIB_12800 [oppD] + HIB_12810 [oppC] + HIB_12820 [oppB] + HIB_12830 [oppA] (relation type not given).
  Dipeptide/Heme/5-Aminolevulinate is linked to the complex of HIB_13390 [dppF] + HIB_13400 [dppD] + HIB_13410 [dppC] + HIB_13420 [dppB] + HIB_09860 [dppA] (relation type not given).
  Phospholipid is linked to the complex of HIB_12450 [mlaF] + HIB_12440 [mlaE] + HIB_12420 [mlaC] + HIB_12430 [mlaD] + HIB_12410 [mlaB] (relation type not given).
  Zinc cation is linked to the complex of HIB_05190 [znuC] + HIB_05180 [znuB] + HIB_01770 [znuA] (relation type not given).
  Fe2+/Manganese is linked to the complex of HIB_04730 [sitB] + HIB_04710 [sitD] + HIB_04720 [sitC] + HIB_04740 [sitA] (relation type not given).
  Methyl beta-D-galactoside is linked to the complex of HIB_09560 [mglA] + HIB_09570 [mglC] + HIB_09550 [mglB] (relation type not given).
  D-Xylose is linked to the complex of HIB_12690 [xylG] + HIB_12680 [xylH] + HIB_12700 [xylF] (relation type not given).
  AI-2/D-Ribose/D-Xylose is linked to the complex of HIB_06280 [rbsA] + HIB_06290 [rbsC] + HIB_06300 [rbsB] (relation type not given).
  Cobalt ion is linked to the complex of HIB_17990 [cbiQ] + HIB_18000 [cbiM] + HIB_17980 [cbiO] (relation type not given).
  Nickel is linked to the complex of HIB_17990 [cbiQ] + HIB_18000 [cbiM] + HIB_17980 [cbiO] + HIB_18020 [cbiK] (relation type not given).

[Genes]
  HIB_04690: putative ABC-type nitrate/sulfonate/bicarbonate transport systems, periplasmic component [K15598]
  HIB_04680: taurine transporter subunit [K15599]
  HIB_04670: putative ABC-type nitrate/sulfonate/bicarbonate transport system, ATPase component [K15600]
  HIB_16780: unnamed protein product [K02020]
  HIB_16850: unnamed protein product [K02020]
  HIB_18700: molybdate transporter subunit [K02020]
  HIB_18690: molybdate transporter subunit [K02018]
  HIB_16830: unnamed protein product [K02017; EC 7.3.2.5]
  HIB_18680: molybdate transporter subunit [K02017; EC 7.3.2.5]
  HIB_01560: iron-utilization periplasmic protein hFbpA [K02012]
  HIB_01570: iron(III)-transport system permease protein hFbpB [K02011]
  HIB_01580: iron-utilization ATP-binding protein hFbpC [K02010; EC 7.2.2.7]
  HIB_11890: thiamin transporter subunit [K02064]
  HIB_11900: fused thiamin transporter subunits of ABC superfamily: membrane components [K02063]
  HIB_11910: thiamin transporter subunit [K02062; EC 7.6.2.15]
  HIB_06240: polyamine transporter subunit [K11069]
  HIB_15120: spermidine/putrescine-binding periplasmic protein 1 precursor [K11069]
  HIB_15130: polyamine transporter subunit [K11070]
  HIB_15140: polyamine transporter subunit [K11071]
  HIB_15150: polyamine transporter subunit [K11072; EC 7.6.2.11]
  HIB_12420: predicted ABC-type organic solvent transporter [K07323]
  HIB_12430: predicted ABC-type organic solvent transporter [K02067]
  HIB_12440: predicted toluene transporter subunit: membrane component of ABC superfamily [K02066]
  HIB_12410: predicted protein [K07122]
  HIB_12450: predicted toluene transporter subunit: ATP-binding component of ABC superfamily [K02065]
  HIB_06300: D-ribose transporter subunit [K10439]
  HIB_06290: D-ribose transporter subunit [K10440]
  HIB_06280: fused D-ribose transporter subunits of ABC superfamily: ATP-binding components [K10441; EC 7.5.2.7]
  HIB_06270: predicted cytoplasmic sugar-binding protein [K06726; EC 5.4.99.62]
  HIB_09550: methyl-galactoside transporter subunit [K10540]
  HIB_09570: methyl-galactoside transporter subunit [K10541]
  HIB_09560: fused methyl-galactoside transporter subunits of ABC superfamily: ATP-binding components [K10542; EC 7.5.2.11]
  HIB_12700: D-xylose transporter subunit [K10543]
  HIB_12680: D-xylose transporter subunit [K10544]
  HIB_12690: fused D-xylose transporter subunits of ABC superfamily: ATP-binding components [K10545; EC 7.5.2.10]
  HIB_15530: phosphate transporter subunit [K02040]
  HIB_15520: phosphate transporter subunit [K02037]
  HIB_15510: phosphate transporter subunit [K02038]
  HIB_15500: phosphate transporter subunit [K02036; EC 7.3.2.1]
  HIB_13350: arginine transporter subunit [K09997]
  HIB_13330: arginine transporter subunit [K09998]
  HIB_13340: arginine transporter subunit [K09999]
  HIB_13360: arginine transporter subunit [K10000; EC 7.4.2.1]
  HIB_12380: cystine transporter subunit [K02424]
  HIB_12370: predicted transporter subunit: membrane component of ABC superfamily [K10009]
  HIB_12360: predicted transporter subunit: ATP-binding component of ABC superfamily [K10010; EC 7.4.2.1]
  HIB_07480: DL-methionine transporter subunit [K02073]
  HIB_07490: DL-methionine transporter subunit [K02072]
  HIB_07500: DL-methionine transporter subunit [K02071]
  HIB_12830: oligopeptide transporter subunit [K15580]
  HIB_12820: oligopeptide transporter subunit [K15581]
  HIB_12810: oligopeptide transporter subunit [K15582]
  HIB_12800: oligopeptide transporter subunit [K15583]
  HIB_12790: oligopeptide transporter subunit [K10823]
  HIB_09860: dipeptide transporter [K12368]
  HIB_13420: dipeptide transporter [K12369]
  HIB_13410: dipeptide transporter [K12370]
  HIB_13400: dipeptide transporter [K12371]
  HIB_13390: dipeptide transporter [K12372]
  HIB_18170: predicted antimicrobial peptide transporter subunit [K19226]
  HIB_18180: predicted antimicrobial peptide transporter subunit [K19227]
  HIB_18190: predicted antimicrobial peptide transporter subunit [K19228]
  HIB_18200: predicted antimicrobial peptide transporter subunit [K19229]
  HIB_18210: predicted antimicrobial peptide transporter subunit [K19230]
  HIB_01770: zinc transporter subunit: periplasmic-binding component of ABC superfamily [K09815]
  HIB_05180: zinc transporter subunit: membrane component of ABC superfamily [K09816]
  HIB_05190: zinc transporter subunit: ATP-binding component of ABC superfamily [K09817; EC 7.2.2.20]
  HIB_04740: putative periplasmic chelated iron binding protein [K11604]
  HIB_04720: putative ABC-type chelated iron transport system, permease component [K11605]
  HIB_04710: putative ABC-type chelated iron transport system, permease component [K11606]
  HIB_04730: putative ABC-type chelated iron transport system, ATPase component [K11607]
  HIB_18000: predicted ABC-type cobalt transport system, permease component [K02007]
  HIB_17990: predicted cobalt transport protein [K02008]
  HIB_17980: predicted ABC-type cobalt transport system, ATPase component [K02006]
  HIB_18020: putative ABC-type Co2+ transport system, periplasmic component [K10094]
  HIB_18010: conserved hypothetical protein [K16915]
  bexC (HIB_11710): bexC [K10107]
  bexC (HIB_11860): bexC [K10107]
  bexB (HIB_11720): bexB [K09688]
  bexB (HIB_11870): bexB [K09688]
  HIB_11730: unnamed protein product [K09689; EC 7.6.2.12]
  HIB_17060: outer membrane-specific lipoprotein transporter subunit [K09808]
  HIB_17130: outer membrane-specific lipoprotein transporter subunit [K09808]
  HIB_17070: outer membrane-specific lipoprotein transporter subunit [K09810; EC 7.6.2.-]
  HIB_12500: cytochrome c biogenesis protein [K02196]
  HIB_12490: heme exporter subunit [K02195]
  HIB_12480: heme exporter subunit [K02194]
  HIB_12470: heme exporter subunit [K02193; EC 7.6.2.5]
  HIB_18810: conserved inner membrane protein [K07091]
  HIB_18800: conserved inner membrane protein [K11720]
  HIB_13050: predicted transporter subunit: ATP-binding component of ABC superfamily [K06861; EC 7.5.2.5]
  HIB_09010: predicted transporter subunit: membrane component of ABC superfamily [K09811]
  HIB_09000: predicted transporter subunit: ATP-binding component of ABC superfamily [K09812]
  HIB_00530: fused lipid transporter subunits of ABC superfamily: membrane component/ATP-binding component [K11085; EC 7.5.2.6]
  HIB_12120: conserved hypothetical abc transporter atp-binding protein [K18893]
  HIB_13140: fused cysteine transporter subunits of ABC superfamily: membrane component/ATP-binding component [K16012]
  HIB_13150: fused cysteine transporter subunits of ABC superfamily: membrane component/ATP-binding component [K16013]
  HIB_00360: fused predicted multidrug transporter subunits of ABC superfamily: membrane component/ATP-binding component [K02471]
  HIB_16760: unnamed protein product [K02471]

[Compounds on the reference map, across all species]
Orthophosphate; L-Glutamate; D-Glucose; Heme; Manganese; Glycine; Zinc cation; L-Alanine; L-Lysine; L-Aspartate; Glutathione; Sulfate; L-Arginine; L-Glutamine; L-Serine; Copper; L-Ornithine; L-Phenylalanine; Urea; Nitrite; Sucrose; sn-Glycerol 3-phosphate; D-Fructose; Oligopeptide; Dipeptide; Choline; Glycerol; Biotin; D-Ribose; L-Leucine; Putrescine; L-Histidine; myo-Inositol; N-Acetyl-D-glucosamine; L-Proline; L-Amino acid; D-Mannose; Cobalt ion; D-Xylose; L-Valine; Cellobiose; L-Threonine; Maltose; Adenosine; Lactose; Nitrate; Taurine; Riboflavin; L-Arabinose; HCO3-; Nickel; Inosine; Uridine; Spermidine; Thiosulfate; Deoxyguanosine; D-Galacturonate; Lipopolysaccharide; Thiamine; Xylitol; Guanosine; Mannitol; L-Isoleucine; 5-Aminolevulinate; Pectate; Cytidine; Carnitine; L-Cystine; Raffinose; Erythritol; Deoxyuridine; Deoxyadenosine; Betaine; D-Sorbitol; D-Methionine; Phospholipid; Deoxycytidine; Choline sulfate; Cyclomaltodextrin; alpha,alpha-Trehalose; Orthophosphoric monoester; Hydroxyproline; Inositol 1-phosphate; 4-Trimethylammoniobutanoate; 4-Amino-5-hydroxymethyl-2-methylpyrimidine; Sodium cation; Cyanate; D-Allose; Phthalate; Xylobiose; Bacitracin; Chitobiose; Nopaline; D-Rhamnose; Xanthosine; Lipoprotein; Maltotriose; Maltodextrin; Oleandomycin; Isomaltotriose; Digalacturonate; 2-Aminoethylphosphonate; Galactose oligosaccharide; Methyl beta-D-galactoside; (E)-4-(Trimethylammonio)but-2-enoate; Octopine; Ciprofloxacin; Melibiose; Deoxyinosine; Vitamin B12; Fe(III)hydroxamate; Fe(III)dicitrate; Fe-enterobactin; Molybdate; Norfloxacin; Capsular polysaccharide; Lipo-oligosaccharide; Teichoic acid; Hemine; Sparfloxacin; Moxifloxacin; Polymyxin B; Colistin sulfate; Fe2+; Fe3+; Alkanesulfonate; Coelichelin; AI-2; Mannopine; Nickel(2+); N-Formyl-4-amino-5-aminomethyl-2-methylpyrimidine; alpha-1,5-L-Arabinobiose; alpha-1,5-L-Arabinotriose; alpha-1,5-L-Arabinotetraose; Aldotetraouronic acid; Tungstate; D-Galactofuranose; S-Methyl-L-cysteine; Maltotetraose
